Ascorbate biosynthesis

Organism: Oryza longistaminata
Source: Plant Reactome R-OLO-1119410; GO: L-ascorbic acid biosynthetic process (GO:0019853)

Inferred computationally, by protein orthology, from the curated rice pathway; names of forms and residue numbers follow that pathway's proteins.

Parent pathway: Cofactor biosyntheses

Steps in order:

Step 1. Conversion of G6P to F6P
Outputs: Fru(6)P
Takes place in: cytosol
Catalysed by: glucose 6-phosphate isomerases, glucose-6-phosphate isomerase activity (EC 5.3.1.9)
Where:
  Fru(6)P = beta-D-fructofuranose 6-phosphate(2-)
  glucose 6-phosphate isomerases = any of KN542333.1_FG002, KN538734.1_FG035, KN540499.1_FG004, KN538692.1_FG014
Followed by: step 2
Leads on, in another pathway, to: mannose-6-phosphate->fructose-6-phosphate (in Mannose degradation)

Step 2. Conversion of F6P to M6P
Fru(6)P -> Man6P
Takes place in: cytosol
Catalysed by: mannose-6-phosphate isomerase, mannose-6-phosphate isomerase activity (EC 5.3.1.8)
Where:
  Man6P = D-mannopyranose 6-phosphate(2-)
  mannose-6-phosphate isomerase = any of KN541795.1_FG001, KN540003.1_FG002
Follows, from another pathway: Mannokinase (in GDP-mannose metabolism)
Followed by: step 3

Step 3. Conversion of M6P to M1P
Man6P -> alpha-D-mannose 1-phosphate
Takes place in: cytosol
Catalysed by: KN538681.1_FG128, phosphomannomutase activity (EC 5.4.2.8)
Follows, from another pathway: Mannokinase (in GDP-mannose metabolism)
Followed by: step 4

Step 4. Conversion of M1P to GDP-mannose
alpha-D-mannose 1-phosphate + GTP -> GDP-Man + PPi
Takes place in: cytosol
Catalysed by: mannose-1-phosphate guanylyltransferase, mannose-1-phosphate guanylyltransferase (GTP) activity (EC 2.7.7.13)
Where:
  GDP-Man = GDP-alpha-D-mannose(2-)
  mannose-1-phosphate guanylyltransferase = any of KN542747.1_FG001, KN538688.1_FG053
Followed by: step 5

Step 5. Conversion of GDP-mannose to GDP-galactose
GDP-Man -> GDP-L-galactose
Takes place in: cytosol
Catalysed by: KN540959.1_FG001, GDP-mannose 3,5-epimerase activity (EC 5.1.3.18)

Step 6. Conversion of G1P to L-Gal
alpha-L-galactose-1-phosphate [cytosol] + H2O -> L-galactose [cytosol] + Pi [cytosol]
Catalysed by: KN539360.1_FG003 [cytosol], L-galactose-1-phosphate phosphatase activity
Where:
  alpha-L-galactose-1-phosphate = beta-L-galactose 1-phosphate
  L-galactose = alpha-L-galactose
Followed by: step 7

Step 7. Conversion of L-Gal to L-galactono-1,4-lactone
NAD+ + L-galactose -> NADH + H+ + L-galactono-1,4-lactone
Takes place in: cytosol
Catalysed by: Homologues of L-galactose dehydrogenase, L-galactose dehydrogenase activity (EC 1.1.1.316)
Where:
  Homologues of L-galactose dehydrogenase = any of KN541444.1_FG001, KN543441.1_FG001
Followed by: step 8

Step 8. Formation of ascorbate from L-galactono-1,4-lactone
2 ferricytochrome c [mitochondrial inner membrane] + L-galactono-1,4-lactone [cytosol] -> 2 ferrocytochrome c [mitochondrial inner membrane] + 3 H+ [mitochondrial intermembrane space] + AscH- [cytosol]
Catalysed by: KN539564.1_FG009 [mitochondrial inner membrane], galactonolactone dehydrogenase activity (EC 1.3.2.3)
Where:
  AscH- = L-ascorbate

Members (14): KN538681.1_FG128, KN538688.1_FG053, KN538692.1_FG014, KN538734.1_FG035, KN539360.1_FG003, KN539564.1_FG009, KN540003.1_FG002, KN540499.1_FG004, KN540959.1_FG001, KN541444.1_FG001, KN541795.1_FG001, KN542333.1_FG002, KN542747.1_FG001, KN543441.1_FG001